A KEGG organism pathway
Organism: Pseudodesulfovibrio piezophilus (Prokaryotes > Bacteria > Thermodesulfobacteriota > Pseudodesulfovibrio)
Projected from a reference pathway through KEGG orthologs, so not all of it need apply to this organism.

Reaction sequence 1:
(1) L-Ornithine <=> L-Glutamate 5-semialdehyde. L-Ornithine + 2-Oxoglutarate <=> L-Glutamate 5-semialdehyde + L-Glutamate (R00667, EC 2.6.1.13). Catalysed by ornithine--oxo-acid transaminase: rocD (BN4_11966).
(2) L-Glutamate 5-semialdehyde <=> (S)-1-Pyrroline-5-carboxylate. L-Glutamate 5-semialdehyde <=> (S)-1-Pyrroline-5-carboxylate + H2O (R03314). Non-enzymatic.
(3) (S)-1-Pyrroline-5-carboxylate <=> L-Proline. L-Proline + NAD+ <=> (S)-1-Pyrroline-5-carboxylate + NADH + H+ (R01248, EC 1.5.1.2). Catalysed by pyrroline-5-carboxylate reductase: BN4_10518. Alternatively: L-Proline + NADP+ <=> (S)-1-Pyrroline-5-carboxylate + NADPH + H+ (R01251, EC 1.5.1.2). Catalysed by pyrroline-5-carboxylate reductase: BN4_10518.
(4) L-Proline => (S)-1-Pyrroline-5-carboxylate. L-Proline + Quinone <=> (S)-1-Pyrroline-5-carboxylate + Hydroquinone (R01253, EC 1.5.5.2). Catalysed by proline dehydrogenase: BN4_11930; RHH-type transcriptional regulator, proline utilization regulon repressor / proline dehydrogenase / delta 1-pyrroline-5-carboxylate dehydrogenase: BN4_20509.

Reaction sequence 2:
(1) L-Glutamate => L-Glutamyl 5-phosphate. ATP + L-Glutamate <=> ADP + L-Glutamyl 5-phosphate (R00239, EC 2.7.2.11). Catalysed by glutamate 5-kinase: proB (BN4_11309).
(2) L-Glutamyl 5-phosphate => L-Glutamate 5-semialdehyde. L-Glutamate 5-semialdehyde + Orthophosphate + NADP+ <=> L-Glutamyl 5-phosphate + NADPH + H+ (R03313, EC 1.2.1.41). Catalysed by glutamate-5-semialdehyde dehydrogenase: proA (BN4_10973).
(3) L-Glutamate 5-semialdehyde <=> (S)-1-Pyrroline-5-carboxylate. L-Glutamate 5-semialdehyde <=> (S)-1-Pyrroline-5-carboxylate + H2O (R03314). Non-enzymatic.
(4) (S)-1-Pyrroline-5-carboxylate <=> L-Proline. Reaction R01251 (BN4_10518), as in step 3 of reaction sequence 1.

Further reactions:
- L-Arginine => Agmatine. L-Arginine <=> Agmatine + CO2 (R00566, EC 4.1.1.19). Catalysed by arginine decarboxylase: speA (BN4_10683).
- L-Glutamate 5-semialdehyde => L-Glutamate. L-Glutamate 5-semialdehyde + NADP+ + H2O <=> L-Glutamate + NADPH + H+ (R13148, EC 1.2.1.88). Catalysed by RHH-type transcriptional regulator, proline utilization regulon repressor / proline dehydrogenase / delta 1-pyrroline-5-carboxylate dehydrogenase: BN4_20509.
- Agmatine => N1-[(S)-3-amino-3-carboxypropyl]agmatine. N1-[(S)-3-amino-3-carboxypropyl]agmatine + NADP+ + H2O <=> Agmatine + L-Aspartate 4-semialdehyde + NADPH + H+ (R13291, EC 1.5.1.55). Catalysed by carboxyaminopropylagmatine dehydrogenase: BN4_10684.
- N1-[(S)-3-amino-3-carboxypropyl]agmatine => N1-(3-Aminopropyl)agmatine. N1-[(S)-3-amino-3-carboxypropyl]agmatine <=> N1-(3-Aminopropyl)agmatine + CO2 (R13284, EC 4.1.1.127). Catalysed by carboxyaminopropylagmatine decarboxylase: BN4_10685.
- N1-(3-Aminopropyl)agmatine => Urea + Spermidine. N1-(3-Aminopropyl)agmatine + H2O <=> Spermidine + Urea (R10347, EC 3.5.3.24). Catalysed by N1-aminopropylagmatine ureohydrolase: BN4_10686.
- L-Glutamate 5-semialdehyde => L-Glutamate. L-Glutamate 5-semialdehyde + NAD+ + H2O <=> L-Glutamate + NADH + H+ (R00245, EC 1.2.1.88). Catalysed by RHH-type transcriptional regulator, proline utilization regulon repressor / proline dehydrogenase / delta 1-pyrroline-5-carboxylate dehydrogenase: BN4_20509.
- (S)-1-Pyrroline-5-carboxylate => L-Glutamate. (S)-1-Pyrroline-5-carboxylate + NAD+ + 2 H2O <=> L-Glutamate + NADH + H+ (R00707, EC 1.2.1.88). Catalysed by RHH-type transcriptional regulator, proline utilization regulon repressor / proline dehydrogenase / delta 1-pyrroline-5-carboxylate dehydrogenase: BN4_20509.
- L-1-Pyrroline-3-hydroxy-5-carboxylate => Hydroxyproline. Hydroxyproline + NAD+ <=> L-1-Pyrroline-3-hydroxy-5-carboxylate + NADH + H+ (R03291, EC 1.5.1.2). Catalysed by pyrroline-5-carboxylate reductase: BN4_10518.
- L-1-Pyrroline-3-hydroxy-5-carboxylate => Hydroxyproline. Hydroxyproline + NADP+ <=> L-1-Pyrroline-3-hydroxy-5-carboxylate + NADPH + H+ (R03293, EC 1.5.1.2). Catalysed by pyrroline-5-carboxylate reductase: BN4_10518.
- L-4-Hydroxyglutamate semialdehyde => L-erythro-4-Hydroxyglutamate. L-erythro-4-Hydroxyglutamate + NADH + H+ <=> L-4-Hydroxyglutamate semialdehyde + NAD+ + H2O (R05051, EC 1.2.1.88). Catalysed by RHH-type transcriptional regulator, proline utilization regulon repressor / proline dehydrogenase / delta 1-pyrroline-5-carboxylate dehydrogenase: BN4_20509.
- L-erythro-4-Hydroxyglutamate => (4R)-4-Hydroxy-2-oxoglutarate. L-erythro-4-Hydroxyglutamate + 2-Oxoglutarate <=> (4R)-4-Hydroxy-2-oxoglutarate + L-Glutamate (R05052, EC 2.6.1.1). Catalysed by aspartate aminotransferase: aatA (BN4_12531); aspartate aminotransferase: yhdR (BN4_12775).
- L-1-Pyrroline-3-hydroxy-5-carboxylate => L-erythro-4-Hydroxyglutamate. L-1-Pyrroline-3-hydroxy-5-carboxylate + NAD+ + 2 H2O <=> L-erythro-4-Hydroxyglutamate + NADH + H+ (R04444, EC 1.2.1.88). Catalysed by RHH-type transcriptional regulator, proline utilization regulon repressor / proline dehydrogenase / delta 1-pyrroline-5-carboxylate dehydrogenase: BN4_20509.
- L-1-Pyrroline-3-hydroxy-5-carboxylate => L-erythro-4-Hydroxyglutamate. L-1-Pyrroline-3-hydroxy-5-carboxylate + NADP+ + 2 H2O <=> L-erythro-4-Hydroxyglutamate + NADPH + H+ (R04445, EC 1.2.1.88). Catalysed by RHH-type transcriptional regulator, proline utilization regulon repressor / proline dehydrogenase / delta 1-pyrroline-5-carboxylate dehydrogenase: BN4_20509.

This pathway is Arginine and proline metabolism - Pseudodesulfovibrio piezophilus.
KEGG pathway dpi00330
Class: Metabolism > Amino acid metabolism

Modules complete in this genome:
- Proline biosynthesis, glutamate => proline (M00015)
- Proline degradation, proline => glutamate (M00970)
- Proline metabolism (M00972)
